One subsystem of EMBL GEMs Brochothrix campestris FSL F6 1037, a genome-scale metabolic model of Brochothrix campestris FSL F6 1037: 5 reactions and 3 genes.
The model file names no subsystems; reactions are grouped by the subsystem or pathway that their identifiers have in BiGG, VMH, KEGG or MetaCyc, so a group may be only a fragment of its pathway.

1. Hydroxymethylpyrimidine kinase (CTP)
   4-Amino-5-hydroxymethyl-2-methylpyrimidine + CTP → 4-Amino-2-methyl-5-phosphomethylpyrimidine + CDP + H+  (cytosol)
   Genes: WP_035315563.1

2. Hydroxymethylpyrimidine kinase (UTP)
   4-Amino-5-hydroxymethyl-2-methylpyrimidine + UTP → 4-Amino-2-methyl-5-phosphomethylpyrimidine + H+ + UDP  (cytosol)
   Genes: WP_035315563.1

3. Hydroxymethylpyrimidine kinase (GTP)
   4-Amino-5-hydroxymethyl-2-methylpyrimidine + GTP → 4-Amino-2-methyl-5-phosphomethylpyrimidine + GDP + H+  (cytosol)
   Genes: WP_035315563.1

4. Phosphopantothenate-cysteine ligase, EC 6.3.2.5
   D-4'-Phosphopantothenate + CTP + L-Cysteine → N-((R)-4-Phosphopantothenoyl)-L-cysteine + CDP + H+ + Phosphate  (cytosol)
   Genes: WP_035313196.1

5. Protoporphyrinogen oxidase (anaerobic, FAD)
   3 FAD + Protoporphyrinogen IX → 3 FADH2 + Protoporphyrin  (cytosol)
   Genes: WP_084038688.1

Genes: WP_035315563.1, WP_035313196.1, WP_084038688.1

Subsystem: Vitamins and Cofactor Biosynthesis